Organism: Corynebacterium yudongzhengii. Proteins placed by automatic annotation (unreviewed entries).

Sub-pathway: L-seryl-tRNA(Sec) from L-serine and tRNA(Sec)
Step 1 of 1: serine--tRNA ligase (EC 6.1.1.11). Genes: serS (DF222_03390, A0A2U1T8D2)
  tRNA(Sec) + L-serine + ATP = L-seryl-tRNA(Sec) + AMP + diphosphate + H(+) [RHEA:42580]
  tRNA(Ser) + L-serine + ATP = L-seryl-tRNA(Ser) + AMP + diphosphate + H(+) [RHEA:12292]

Pathway: selenocysteinyl-tRNA(Sec) biosynthesis (aminoacyl-trna biosynthesis) in Corynebacterium yudongzhengii.
